EMBL GEMs Anaerosphaera aminiphila DSM 21120: Alanine and Aspartate Metabolism
Organism: Anaerosphaera aminiphila DSM 21120
7 reactions and 7 genes.
The model file names no subsystems; reactions are grouped by the subsystem or pathway that their identifiers have in BiGG, VMH, KEGG or MetaCyc, so a group may be only a fragment of its pathway.

- L-Alanine ⇌ D-Alanine in the cytosol. Alanine racemase (EC 5.1.1.1), encoded by WP_073184159.1.
- 2-Oxoglutarate + L-Alanine ⇌ L-Glutamate + Pyruvate in the cytosol. L-alanine transaminase (EC 2.6.1.2), encoded by WP_073184711.1.
- 2-Oxoglutarate + L-Aspartate ⇌ L-Glutamate + Oxaloacetate in the cytosol. Aspartate transaminase (EC 2.6.1.1), encoded by WP_073184629.1 or WP_073184711.1.
- L-Asparagine + H2O → L-Aspartate + Ammonium in the cytosol. L-asparaginase (EC 3.5.1.38), encoded by WP_073184550.1.
- L-Aspartate + ATP + L-Glutamine + H2O → AMP + L-Asparagine + L-Glutamate + H+ + Diphosphate in the cytosol. Asparagine synthase (glutamine-hydrolysing) (EC 6.3.5.4), encoded by WP_073183656.1.
- L-Aspartate + ATP + Ammonium → AMP + L-Asparagine + H+ + Diphosphate in the cytosol. Asparagine synthetase (EC 6.3.1.1), encoded by WP_073184141.1.
- L-Aspartate → Fumarate + Ammonium in the cytosol. L-aspartase (EC 4.3.1.1), encoded by WP_073182746.1.